A KEGG organism pathway
Organism: Melittangium boletus (Prokaryotes > Bacteria > Myxococcota > Melittangium)
Derived from the reference map by orthology, which does not show that the pathway is active here.
Only part of this genome's gene assignments is listed here.

[Reactions]
  Daidzin => Daidzein. Daidzin + H2O <=> Daidzein + beta-D-Glucose (R13051, EC 3.2.1.21). Catalysed by beta-glucosidase: MEBOL_001900, MEBOL_003466, MEBOL_006069, MEBOL_007154, MEBOL_007706; beta-glucosidase: MEBOL_001941, MEBOL_002678, MEBOL_005404.
  Genistin => Genistein. Genistin + H2O <=> Genistein + beta-D-Glucose (R13052, EC 3.2.1.21). Catalysed by beta-glucosidase: MEBOL_001900, MEBOL_003466, MEBOL_006069, MEBOL_007154, MEBOL_007706; beta-glucosidase: MEBOL_001941, MEBOL_002678, MEBOL_005404.
  Isoquercitrin => Quercetin. Isoquercitrin + H2O <=> Quercetin + beta-D-Glucose (R13065, EC 3.2.1.21). Catalysed by beta-glucosidase: MEBOL_001900, MEBOL_003466, MEBOL_006069, MEBOL_007154, MEBOL_007706; beta-glucosidase: MEBOL_001941, MEBOL_002678, MEBOL_005404.
  Naringenin 7-O-beta-D-glucoside => Naringenin. Naringenin 7-O-beta-D-glucoside + H2O <=> Naringenin + beta-D-Glucose (R13081, EC 3.2.1.21). Catalysed by beta-glucosidase: MEBOL_001900, MEBOL_003466, MEBOL_006069, MEBOL_007154, MEBOL_007706; beta-glucosidase: MEBOL_001941, MEBOL_002678, MEBOL_005404.

Name of this pathway: Degradation of flavonoids - Melittangium boletus
KEGG pathway mbd00946
Class: Metabolism > Biosynthesis of other secondary metabolites
